Chorismate biosynthesis in Streptomyces parvus

Class: Metabolic intermediate biosynthesis. Proteins placed by automatic annotation (unreviewed entries).

Sub-pathway: chorismate from D-erythrose 4-phosphate and phosphoenolpyruvate
Step 1 of 7: 3-deoxy-7-phosphoheptulonate synthase (EC 2.5.1.54). Genes: FY004_08850 (A0A5D4JHB5), FY004_01035 (A0A5D4JM26), FY004_02080 (A0A5D4JRJ4)
  D-erythrose 4-phosphate + phosphoenolpyruvate + H2O = 7-phospho-2-dehydro-3-deoxy-D-arabino-heptonate + phosphate [RHEA:14717]
Step 2 of 7: 3-dehydroquinate synthase (EC 4.2.3.4); shikimate kinase (EC 2.7.1.71). Genes: aroB (FY004_14050, A0A5D4JI59)
  7-phospho-2-dehydro-3-deoxy-D-arabino-heptonate = 3-dehydroquinate + phosphate [RHEA:21968]
  shikimate + ATP = 3-phosphoshikimate + ADP + H(+) [RHEA:13121]
Step 3 of 7: 3-dehydroquinate dehydratase (EC 4.2.1.10). Genes: aroQ (FY004_14045, A0A5D4JFN1), aroQ (FY004_00990, A0A5D4JN77)
  3-dehydroquinate = 3-dehydroshikimate + H2O [RHEA:21096]
Step 6 of 7: 3-phosphoshikimate 1-carboxyvinyltransferase (EC 2.5.1.19). Genes: aroA (FY004_15075, A0A5D4JE76), aroA (FY004_16040, A0A5D4JFD8)
  3-phosphoshikimate + phosphoenolpyruvate = 5-O-(1-carboxyvinyl)-3-phosphoshikimate + phosphate [RHEA:21256]
Step 7 of 7: chorismate synthase (EC 4.2.3.5). Genes: aroC (FY004_14055, A0A5D4JID8)
  5-O-(1-carboxyvinyl)-3-phosphoshikimate = chorismate + phosphate [RHEA:21020]
